AGORA2 Intestinibacter bartlettii ERR1022418: Purine catabolism
Organism: Intestinibacter bartlettii ERR1022418
8 reactions and 6 genes.
Reactions are grouped by the subsystem they have in other AGORA2 strains.

- 5-amino-1-(5-phospho-D-ribosyl)imidazole-4-carboxylate + H+ => 5-amino-1-(5-phospho-D-ribosyl)imidazole + CO2 in the cytoplasm. 5aizc decarboxylase (EC 4.1.1.21), encoded by (ERR1022418.contigs.RAST.CDS.832 and unknown gene) or ERR1022418.contigs.RAST.CDS.832.
- 2-deoxyadenosine + phosphate <=> 2-Deoxy-D-ribose 1-phosphate + Adenine in the cytoplasm. Purine-Nucleoside Phosphorylase (Deoxyadenosine) (EC 2.4.2.1), encoded by ERR1022418.contigs.RAST.CDS.2500.
- Deoxyguanosine + phosphate <=> 2-Deoxy-D-ribose 1-phosphate + Guanine in the cytoplasm. Purine-Nucleoside Phosphorylase (Deoxyguanosine) (EC 2.4.2.1, 2.4.2.4), encoded by ERR1022418.contigs.RAST.CDS.2500.
- Deoxyinosine + phosphate <=> 2-Deoxy-D-ribose 1-phosphate + Hypoxanthine in the cytoplasm. Purine-Nucleoside Phosphorylase (Deoxyinosine) (EC 2.4.2.1, 2.4.2.4), encoded by ERR1022418.contigs.RAST.CDS.2500.
- Inosine + phosphate <=> Hypoxanthine + alpha-D-Ribose 1-phosphate in the cytoplasm. Purine-Nucleoside Phosphorylase (Inosine) (EC 2.4.2.1, 2.4.2.15), encoded by ERR1022418.contigs.RAST.CDS.2500.
- Guanosine + phosphate <=> Guanine + alpha-D-Ribose 1-phosphate in the cytoplasm. Purine-Nucleoside Phosphorylase (Guanosine) (EC 2.4.2.1, 2.4.2.15), encoded by ERR1022418.contigs.RAST.CDS.2500.
- Guanine + H2O + H+ => Ammonium + Xanthine in the cytoplasm. Guanine Deaminase (EC 3.5.4.3), encoded by ERR1022418.contigs.RAST.CDS.2133.
- Diphosphate + Xanthosine 5-phosphate <=> 5-Phospho-alpha-D-ribose 1-diphosphate + Xanthine in the cytoplasm. Xanthine phosphoribosyltransferase, reversible (EC 2.4.2.22, 2.4.2.8), encoded by ERR1022418.contigs.RAST.CDS.2075 or ERR1022418.contigs.RAST.CDS.1538 or ERR1022418.contigs.RAST.CDS.684.

Genes: ERR1022418.contigs.RAST.CDS.832, ERR1022418.contigs.RAST.CDS.2133, ERR1022418.contigs.RAST.CDS.2500, ERR1022418.contigs.RAST.CDS.2075, ERR1022418.contigs.RAST.CDS.1538, ERR1022418.contigs.RAST.CDS.684